One subsystem of 371142.5 (emmamglass/ProbioticsAndWomensHealth), a genome-scale metabolic model of Sphingobacterium daejeonense: 28 reactions and 38 genes.
The model file names no subsystems; reactions are grouped by the subsystem or pathway that their identifiers have in BiGG, VMH, KEGG or MetaCyc, so a group may be only a fragment of its pathway.
Identifiers like sdj:NCTC13534_01197 are KEGG genes, often of other species, which seem to stand in for this genome's matching genes.

1. ATP:L-homoserine O-phosphotransferase, EC 2.7.1.39
   L-Homoserine + ATP => ADP + O-Phospho-L-homoserine + H+  (cytosol)
   Genes: sdj:NCTC13534_01197

2. O-Phospho-L-homoserine phospho-lyase (adding water), EC 4.2.3.1, 4.2.99.2
   H2O + O-Phospho-L-homoserine => L-Threonine + Phosphate  (cytosol)
   Genes: sdj:NCTC13534_01198

3. L-Threonine:NAD+ oxidoreductase, EC 1.1.1.103
   NAD + L-Threonine <=> L-2-Amino-acetoacetate + NADH + H+  (cytosol)
   Genes: fek:C1H87_02770

4. Acetyl-Coa:Glycine C-Acetyltransferase, EC 2.3.1.29
   Acetyl-CoA + Glycine <=> CoA + L-2-Amino-acetoacetate  (cytosol)
   Genes: sdj:NCTC13534_00136

5. Threonine Aldolase, EC 4.1.2.5
   L-Threonine <=> Glycine + Acetaldehyde  (cytosol)
   Genes: smiz:4412673_02769

6. 5,10-Methylenetetrahydrofolate:glycine hydroxymethyltransferase, EC 2.1.2.1
   Tetrahydrofolate + L-Serine <=> Glycine + H2O + 5-10-Methylenetetrahydrofolate  (cytosol)
   Genes: aji:C0Z10_10315 or smiz:4412673_00681

7. Rxn0-5234.M.Chlamyexp.L-Allo-Threonine, EC 4.1.2.48, 4.1.2.49, 4.1.2.5
   L-Allothreonine <=> Glycine + Acetaldehyde  (cytosol)
   Genes: smiz:4412673_02769

8. S-Aminomethyldihydrolipoylprotein:(6S)-Tetrahydrofolate Aminomethyltransferase (Ammonia-Forming), EC 2.1.2.10
   S-Aminomethyldihydrolipoylprotein + Tetrahydrofolate <=> NH3 + 5-10-Methylenetetrahydrofolate + Dihydrolipolprotein  (cytosol)
   Genes: sdj:NCTC13534_00030

9. dihydrolipoylprotein:NAD+ oxidoreductase, EC 1.8.1.4
   Dihydrolipolprotein + NAD <=> Lipoylprotein + NADH + H+  (cytosol)
   Genes: smiz:4412673_00640 or efal:FH779_05780 or sdj:NCTC13534_00712 or efal:FH779_05795

10. Cystathionine gamma-lyase, EC 4.4.1.1
   Cystathionine + H2O => 2-Oxobutyrate + NH3 + L-Cysteine  (cytosol)
   Genes: sdj:NCTC13534_03632

11. L-Serine Hydro-Lyase (Adding Hydrogen Sulfide, L-Cysteine-Forming), EC 4.2.1.22
   L-Serine + H+ + H2S <=> H2O + L-Cysteine  (cytosol)
   Genes: smiz:4412673_01966 or sdj:NCTC13534_03679

12. Phosphoglycerate Dehydrogenase, EC 1.1.1.95
   NAD + 3-Phosphoglycerate <=> 3-Phosphonooxypyruvate + NADH + H+  (cytosol)
   Genes: smiz:4412673_03530 or sdj:NCTC13534_03209 or sdj:NCTC13534_00609 or sdj:NCTC13534_03720

13. 3Php Transaminase, EC 2.6.1.52
   2-Oxoglutarate + phosphoserine <=> L-Glutamate + 3-Phosphonooxypyruvate  (cytosol)
   Genes: smiz:4412673_02224

14. L-2,4-diaminobutyrate:2-oxoglutarate 4-aminotransferase, EC 2.6.1.-, 2.6.1.76
   L-Aspartate4-semialdehyde + L-Glutamate <=> L-2,4-Diaminobutyrate + 2-Oxoglutarate  (cytosol)
   Genes: mmob:F6R98_00885

15. rxn07840, EC 1.14.11.-, 1.14.11.55
   Ectoine + O2 + 2-Oxoglutarate => 5-Hydroxyectoine + CO2 + Succinate  (cytosol)
   Genes: stan:STA3757_43110

16. L-O-Phosphoserine phosphohydrolase, EC 3.1.3.3
   phosphoserine + H2O => Phosphate + L-Serine  (cytosol)
   Genes: dho:Dia5BBH33_12800

17. Tryptophan Synthase, EC 4.2.1.20
   L-Serine + Indoleglycerol phosphate <=> H2O + L-Tryptophan + Glyceraldehyde3-phosphate  (cytosol)
   Genes: sdj:NCTC13534_00727 or sdj:NCTC13534_00726

18. Cdp-Diacylglycerol:L-Serine 3-Phosphatidyltransferase, EC 2.7.8.8
   CDP-diacylglycerol + L-Serine <=> CMP + H+ + ps_BS  (cytosol)
   Genes: sdj:NCTC13534_04316

19. CYSTATHIONINE-BETA-SYNTHASE-RXN, EC 4.2.1.22
   L-Serine + Homocysteine <=> H2O + (2R)-2-azaniumyl-4-{[(2R)-2-azaniumyl-2-carboxylatoethyl]sulfanyl}butanoate  (cytosol)
   Genes: smiz:4412673_01966 or sdj:NCTC13534_03679

20. L-Serine Ammonia-Lyase, EC 4.2.1.13, 4.3.1.17, 4.3.1.19
   L-Serine => NH3 + Pyruvate  (cytosol)
   Genes: sdj:NCTC13534_00338

21. Aspartate Kinase, EC 2.7.2.4
   ATP + L-Aspartate <=> 4-Phospho-L-aspartate + ADP  (cytosol)
   Genes: sdj:NCTC13534_04000 or sdj:NCTC13534_01196 or sdj:NCTC13534_03208

22. Aspartate-Semialdehyde Dehydrogenase, EC 1.2.1.11
   NADPH + H+ + 4-Phospho-L-aspartate <=> NADP + Phosphate + L-Aspartate4-semialdehyde  (cytosol)
   Genes: sdj:NCTC13534_00313 or kci:CKCE_0405

23. Homoserine Dehydrogenase, EC 1.1.1.3
   NAD + L-Homoserine <=> NADH + H+ + L-Aspartate4-semialdehyde  (cytosol)
   Genes: sdj:NCTC13534_01196 or smiz:4412673_01290

24. Homoserine Dehydrogenase, EC 1.1.1.3
   NADP + L-Homoserine <=> NADPH + H+ + L-Aspartate4-semialdehyde  (cytosol)
   Genes: sdj:NCTC13534_01196 or smiz:4412673_01290

25. D-Serine Ammonia-Lyase, EC 4.3.1.18
   D-Serine => NH3 + Pyruvate  (cytosol)
   Genes: bph:Bphy_0364 or vvy:VVA1146

26. D-Glycerate Dehydrogenase, EC 1.1.1.26, 1.1.1.29, 1.1.1.81
   NAD + Glycerate <=> NADH + H+ + Hydroxypyruvate  (cytosol)
   Genes: sdj:NCTC13534_01484

27. Creatine amidinohydrolase, EC 3.5.3.3
   Creatine + H2O => Sarcosine + Urea  (cytosol)
   Genes: eac:EAL2_808p07360

28. SARCOX-RXN, EC 1.5.3.1
   H2O + O2 + Sarcosine => H2O2 + Glycine + Formaldehyde  (cytosol)
   Genes: thv:ADU37_CDS13540

Subsystem: Glycine, serine and threonine metabolism